Organism: Daucus carota
Source: MapMan bin assignment (PLAZA 5.0)

Genes assigned to this bin (1):
- DCAR_032433

MapMan bin: Protein biosynthesis > organelle machinery > mitochondrial ribosome > large ribosomal subunit proteome > component mtRPL5
Identifier: 17.7.1.1.6
Parent bin: Protein biosynthesis > organelle machinery > mitochondrial ribosome > large ribosomal subunit proteome
